Protein biosynthesis > aminoacyl-tRNA synthetase activities > arginine-tRNA ligase
Triticum dicoccoides, MapMan bin assignment (PLAZA 5.0)

Identifier: 17.2.2
Parent bin: Protein biosynthesis > aminoacyl-tRNA synthetase activities

Genes assigned to this bin (3):
- LOC119267438 (arginine--tRNA ligase, cytoplasmic-like)
- LOC119327592 (arginine--tRNA ligase, cytoplasmic-like)
- LOC119366380 (arginine--tRNA ligase, cytoplasmic-like)
